One subsystem of EMBL GEMs Litoreibacter arenae DSM 19593, a genome-scale metabolic model of Litoreibacter arenae DSM 19593: 44 reactions and 41 genes.
The model file names no subsystems; reactions are grouped by the subsystem or pathway that their identifiers have in BiGG, VMH, KEGG or MetaCyc, so a group may be only a fragment of its pathway.

1. Acetylornithine deacetylase, EC 3.5.1.16
   N2-Acetyl-L-ornithine + H2O → Acetate + Ornithine  (cytosol)
   Genes: WP_021100119.1

2. Ornithine carbamoyltransferase, EC 2.1.3.3
   Carbamoyl phosphate + Ornithine ⇌ L-Citrulline + H+ + Phosphate  (cytosol)
   Genes: WP_021099652.1 or WP_021101393.1

3. Argininosuccinate synthase, EC 6.3.4.5
   L-Aspartate + ATP + L-Citrulline → AMP + N(omega)-(L-Arginino)succinate + H+ + Diphosphate  (cytosol)
   Genes: WP_021102534.1

4. Argininosuccinate lyase, EC 4.3.2.1
   N(omega)-(L-Arginino)succinate ⇌ L-Arginine + Fumarate  (cytosol)
   Genes: WP_021102289.1

5. Arginine decarboxylase, EC 4.1.1.19
   L-Arginine + H+ → Agmatine + CO2  (cytosol)
   Genes: WP_021102367.1

6. Agmatinase, EC 3.5.3.11
   Agmatine + H2O → Putrescine + Urea  (cytosol)
   Genes: WP_021099972.1 or WP_021100392.1

7. Putrescine Transaminase, EC 2.6.1.82
   2-Oxoglutarate + Putrescine → 4-Aminobutanal + L-Glutamate  (cytosol)

8. Aminobutyraldehyde dehydrogenase, EC 1.2.1.3
   4-Aminobutanal + H2O + NAD+ → 4-Aminobutanoate + 2 H+ + NADH  (cytosol)
   Genes: WP_021099445.1

9. 4-aminobutyrate transaminase, EC 2.6.1.19
   4-Aminobutanoate + 2-Oxoglutarate → L-Glutamate + Succinic semialdehyde  (cytosol)
   Genes: WP_021099651.1 or WP_021102370.1

10. N-acetylglutamate synthase, EC 2.3.1.1
   Acetyl-CoA + L-Glutamate → N-Acetyl-L-glutamate + CoA + H+  (cytosol)
   Genes: WP_021102730.1

11. Acetylglutamate kinase, EC 2.7.2.8
   N-Acetyl-L-glutamate + ATP → N-Acetyl-L-glutamyl 5-phosphate + ADP  (cytosol)
   Genes: WP_021101924.1

12. N-acetyl-g-glutamyl-phosphate reductase, EC 1.2.1.38
   N-Acetyl-L-glutamate 5-semialdehyde + NADP+ + Phosphate ⇌ N-Acetyl-L-glutamyl 5-phosphate + H+ + NADPH  (cytosol)

13. Acetylornithine transaminase, EC 2.6.1.11
   N2-Acetyl-L-ornithine + 2-Oxoglutarate ⇌ N-Acetyl-L-glutamate 5-semialdehyde + L-Glutamate  (cytosol)
   Genes: WP_021099651.1

14. N-acetylornithine deacetylase
   N-Acetyl-L-glutamate 5-semialdehyde + H2O → Acetate + L-Glutamate 5-semialdehyde  (cytosol)
   Genes: WP_021100119.1

15. L-glutamate 5-semialdehyde dehydratase (spontaneous)
   L-Glutamate 5-semialdehyde → 1-Pyrroline-5-carboxylate + H+ + H2O  (cytosol)
   Genes: none (spontaneous)

16. 1-pyrroline-5-carboxylate dehydrogenase, EC 1.5.1.12
   1-Pyrroline-5-carboxylate + 2 H2O + NAD+ → L-Glutamate + H+ + NADH  (cytosol)
   Genes: WP_021099612.1

17. Glutamate 5-kinase, EC 2.7.2.11
   ATP + L-Glutamate → ADP + L-Glutamate 5-phosphate  (cytosol)
   Genes: WP_021100264.1

18. Glutamate-5-semialdehyde dehydrogenase, EC 1.2.1.41
   L-Glutamate 5-phosphate + H+ + NADPH → L-Glutamate 5-semialdehyde + NADP+ + Phosphate  (cytosol)
   Genes: WP_021100263.1

19. 2-keto-4-methylthiobutyrate transamination, EC 2.6.1.5, 2.6.1.57
   L-Glutamate + 2-keto-4-methylthiobutyrate → 2-Oxoglutarate + L-Methionine  (cytosol)
   Genes: WP_021101305.1 or WP_021102362.1

20. Ornithine transaminase, EC 2.6.1.13
   2-Oxoglutarate + Ornithine → L-Glutamate + L-Glutamate 5-semialdehyde  (cytosol)
   Genes: WP_021099651.1

21. Succinylornithine transaminase, EC 2.6.1.81
   2-Oxoglutarate + N2-Succinyl-L-ornithine → L-Glutamate + N2-Succinyl-L-glutamate 5-semialdehyde  (cytosol)
   Genes: WP_021099651.1

22. Succinylglutamic semialdehyde dehydrogenase, EC 1.2.1.71
   H2O + NAD+ + N2-Succinyl-L-glutamate 5-semialdehyde → 2 H+ + NADH + N2-Succinyl-L-glutamate  (cytosol)

23. Succinylglutamate desuccinylase, EC 3.5.1.96
   H2O + N2-Succinyl-L-glutamate → L-Glutamate + Succinate  (cytosol)

24. Pyrroline-5-carboxylate reductase, EC 1.5.1.2
   1-Pyrroline-5-carboxylate + 2 H+ + NADPH → NADP+ + L-Proline  (cytosol)
   Genes: WP_021101032.1

25. Proline dehydrogenase, EC 1.5.99.8
   FAD + L-Proline → 1-Pyrroline-5-carboxylate + FADH2 + H+  (cytosol)
   Genes: WP_021099612.1

26. Pyrroline-5-carboxylate reductase(nadh), EC 1.5.99.8
   1-Pyrroline-5-carboxylate + 2 H+ + NADH → NAD+ + L-Proline  (cytosol)
   Genes: WP_021101032.1

27. Succinate-semialdehyde dehydrogenase (NAD), EC 1.2.1.24
   H2O + NAD+ + Succinic semialdehyde → 2 H+ + NADH + Succinate  (cytosol)
   Genes: WP_021100218.1 or WP_021101256.1 or WP_021102189.1 or WP_021102651.1

28. Succinate-semialdehyde dehydrogenase (NADP), EC 1.2.1.79
   H2O + NADP+ + Succinic semialdehyde → 2 H+ + NADPH + Succinate  (cytosol)
   Genes: WP_021101256.1 or WP_021101766.1 or WP_021102189.1 or WP_021102651.1 or WP_021102908.1

29. Spermidine synthase, EC 2.5.1.16
   S-Adenosylmethioninamine + Putrescine → 5-Methylthioadenosine + H+ + Spermidine  (cytosol)
   Genes: WP_083483393.1

30. 5  methylthioadenosine phosphorylase, EC 2.4.2.28
   5-Methylthioadenosine + Phosphate → Adenine + 5-Methylthio-5-deoxy-D-ribose 1-phosphate  (cytosol)
   Genes: WP_021099516.1

31. 5-methylthioribose-1-phosphate isomerase, EC 5.3.1.23
   5-Methylthio-5-deoxy-D-ribose 1-phosphate ⇌ 5-Methylthio-5-deoxy-D-ribulose 1-phosphate  (cytosol)

32. 5-Methylthio-5-deoxy-D-ribulose 1-phosphate dehydratase, EC 4.2.1.109
   5-Methylthio-5-deoxy-D-ribulose 1-phosphate → H2O + 2,3-diketo-5-methylthio-1-phosphopentane  (cytosol)

33. 2 3 diketo 5 methylthio 1 phosphopentane degradation reaction
   3 H2O + 2,3-diketo-5-methylthio-1-phosphopentane → Formate + 6 H+ + Phosphate + 2-keto-4-methylthiobutyrate  (cytosol)

34. L Arginine pyruvate transaminase, EC 2.6.1.84
   L-Arginine + Pyruvate ⇌ L-Alanine + 2-Oxoarginine  (cytosol)
   Genes: WP_021100325.1

35. Oxoarginine decarboxylase, EC 4.1.1.75
   H+ + 2-Oxoarginine → CO2 + 4-Guanidinobutanal  (cytosol)
   Genes: WP_021099974.1

36. 4 Guanidinobutanoate, EC 1.2.1.54
   H2O + NAD+ + 4-Guanidinobutanal → 2 H+ + NADH + 4 Guanidinobutanoate  (cytosol)

37. 4-Guanidinobutanoate amidinohydrolase, EC 3.5.3.7
   H2O + 4 Guanidinobutanoate → 4-Aminobutanoate + Urea  (cytosol)
   Genes: WP_021100391.1

38. Arginine succinyltransferase, EC 2.3.1.109
   L-Arginine + Succinyl-CoA → CoA + H+ + N2-Succinyl-L-arginine  (cytosol)

39. Succinylarginine dihydrolase, EC 3.5.3.23
   2 H+ + 2 H2O + N2-Succinyl-L-arginine → CO2 + 2 Ammonium + N2-Succinyl-L-ornithine  (cytosol)
   Genes: WP_021099651.1

40. Ornithine cyclodeaminase, EC 4.3.1.12
   Ornithine → Ammonium + L-Proline  (cytosol)
   Genes: WP_021100743.1 or WP_021100746.1 or WP_021102124.1 or WP_021102756.1

41. Ornithine Decarboxylase, EC 4.1.1.17
   H+ + Ornithine → CO2 + Putrescine  (cytosol)
   Genes: WP_021099799.1

42. Adenosylmethionine decarboxylase, EC 4.1.1.50
   S-Adenosyl-L-methionine + H+ → S-Adenosylmethioninamine + CO2  (cytosol)
   Genes: WP_040817785.1

43. Aminopeptidase (pro-gly)
   H2O + L-Prolinylglycine → Glycine + L-Proline  (cytosol)
   Genes: WP_021100574.1 or WP_021101802.1 or WP_021102562.1

44. Carbamoyl-phosphate synthase (glutamine-hydrolysing), EC 6.3.5.5
   2 ATP + L-Glutamine + H2O + Bicarbonate → 2 ADP + Carbamoyl phosphate + L-Glutamate + 2 H+ + Phosphate  (cytosol)
   Genes: WP_040817592.1 or WP_040818100.1 or (WP_040817592.1 and WP_040818100.1)

Subsystem: Arginine and proline metabolism